A KEGG organism pathway
Organism: Paenibacillus baekrokdamisoli (Prokaryotes > Bacteria > Bacilli > Paenibacillus)
Genes are placed on KEGG's reference pathway by orthology. The organism may not use every step.

Reactions:
  Digalactosylceramide => Galactosylceramide. Digalactosylceramide + H2O <=> Galactosylceramide + D-Galactose (R04019, EC 3.2.1.22). Catalysed by alpha-galactosidase: melA (Back11_04490), Back11_19070; alpha-galactosidase: Back11_02100, Back11_15520, Back11_33780, Back11_55350.
  Sulfatide => Galactosylceramide. Sulfatide + H2O <=> Galactosylceramide + Sulfate (R04856, EC 3.1.6.1). Catalysed by arylsulfatase: Back11_15510, Back11_42790.
  Glucosylceramide => N-Acylsphingosine. Glucosylceramide + H2O <=> D-Glucose + N-Acylsphingosine (R01498, EC 3.2.1.45). Catalysed by glucosylceramidase: Back11_20240, Back11_28580.
  Lactosylceramide => Glucosylceramide. Lactosylceramide + H2O <=> Glucosylceramide + D-Galactose (R03355, EC 3.2.1.23). Catalysed by beta-galactosidase: lacZ (Back11_51260), Back11_54510, Back11_57910.
  Gangliotriaosylceramide-II3 sulfate => Lactosylceramide sulfate. Gangliotriaosylceramide-II3 sulfate + H2O <=> Lactosylceramide sulfate + N-Acetyl-D-galactosamine (R12963, EC 3.2.1.52). Catalysed by hexosaminidase: Back11_30530, Back11_62980.
  Globoside => alpha-D-Galactosyl-(1->4)-beta-D-galactosyl-(1->4)-beta-D-glucosyl-(1<->1)-ceramide. alpha-D-Galactosyl-(1->4)-beta-D-galactosyl-(1->4)-beta-D-glucosyl-(1<->1)-ceramide + N-Acetyl-D-galactosamine <=> Globoside + H2O (R04184, EC 3.2.1.52). Catalysed by hexosaminidase: Back11_30530, Back11_62980.
  alpha-D-Galactosyl-(1->4)-beta-D-galactosyl-(1->4)-beta-D-glucosyl-(1<->1)-ceramide => Lactosylceramide. alpha-D-Galactosyl-(1->4)-beta-D-galactosyl-(1->4)-beta-D-glucosyl-(1<->1)-ceramide + H2O <=> D-Galactose + Lactosylceramide (R03618, EC 3.2.1.22). Catalysed by alpha-galactosidase: melA, Back11_19070; alpha-galactosidase: Back11_02100, Back11_15520, Back11_33780, Back11_55350.
  N-Acetyl-D-galactosaminyl-(N-acetylneuraminyl)-D-galactosyl-D-glucosylceramide => GM3. N-Acetyl-D-galactosaminyl-(N-acetylneuraminyl)-D-galactosyl-D-glucosylceramide + H2O <=> GM3 + N-Acetyl-D-galactosamine (R04586, EC 3.2.1.52). Catalysed by hexosaminidase: Back11_30530, Back11_62980.
  GA2 => Lactosylceramide. GA2 + H2O <=> Lactosylceramide + N-Acetyl-D-galactosamine (R03492, EC 3.2.1.52). Catalysed by hexosaminidase: Back11_30530, Back11_62980.
  D-Glucosylsphingosine => Sphingosine. D-Glucosylsphingosine + H2O <=> D-Glucose + Sphingosine (R13178, EC 3.2.1.45). Catalysed by glucosylceramidase: Back11_20240, Back11_28580.

Name of this pathway: Sphingolipid metabolism - Paenibacillus baekrokdamisoli
KEGG pathway pbk00600
Class: Metabolism > Lipid metabolism
